Organism: Pontixanthobacter luteolus. Proteins placed by automatic annotation (unreviewed entries).

Sub-pathway: dimethylallyl diphosphate from (2E)-4-hydroxy-3-methylbutenyl diphosphate
Step 1 of 1: 4-hydroxy-3-methylbut-2-enyl diphosphate reductase (EC 1.17.7.4). Genes: ispH (GRI43_07550, A0A6I4V4N8)
  dimethylallyl diphosphate + 2 oxidized [2Fe-2S]-[ferredoxin] + H2O = (2E)-4-hydroxy-3-methylbut-2-enyl diphosphate + 2 reduced [2Fe-2S]-[ferredoxin] + 2 H(+) [RHEA:24825]
  isopentenyl diphosphate + 2 oxidized [2Fe-2S]-[ferredoxin] + H2O = (2E)-4-hydroxy-3-methylbut-2-enyl diphosphate + 2 reduced [2Fe-2S]-[ferredoxin] + 2 H(+) [RHEA:24488]

Pathway: dimethylallyl diphosphate biosynthesis (isoprenoid biosynthesis) in Pontixanthobacter luteolus.
